Heme A biosynthesis in Sphingomonas ginsenosidimutans

Class: Porphyrin-containing compound metabolism. Proteins placed by automatic annotation (unreviewed entries).

Sub-pathway: heme A from heme O
Step 1 of 1: heme a synthase (EC 1.17.99.9). Genes: ctaA (COA17_14505, A0A2A4HW80)
  Fe(II)-heme o + 2 A + H2O = Fe(II)-heme a + 2 AH2 [RHEA:63388]
